(R)-mevalonate degradation in Companilactobacillus nantensis DSM 16982

Class: Metabolic intermediate metabolism. Proteins placed by automatic annotation (unreviewed entries).

Sub-pathway: (S)-3-hydroxy-3-methylglutaryl-CoA from (R)-mevalonate
Step 1 of 1: hydroxymethylglutaryl-CoA reductase (EC 1.1.1.88). Genes: FD31_GL000302 (A0A0R1WH89)
  (R)-mevalonate + 2 NAD(+) + CoA = (3S)-3-hydroxy-3-methylglutaryl-CoA + 2 NADH + 2 H(+) [RHEA:14833]
